TRPV6: predicted functional interactions
Reactome functional interaction network. Organism: Homo sapiens.

TRPV6 has a predicted functional interaction (classifier score) with TRPV5 (0.90).